Lipid IV(A) biosynthesis in Parapedobacter koreensis

Class: Glycolipid biosynthesis. Proteins placed by automatic annotation (unreviewed entries).

Sub-pathway: lipid IV(A) from (3R)-3-hydroxytetradecanoyl-[acyl-carrier-protein] and UDP-N-acetyl-alpha-D-glucosamine
Step 2 of 6: UDP-3-O-acyl-N-acetylglucosamine deacetylase (EC 3.5.1.108). Genes: lpxC (SAMN05421740_10688, A0A1H7QUI9)
  a UDP-3-O-[(3R)-3-hydroxyacyl]-N-acetyl-alpha-D-glucosamine + H2O = a UDP-3-O-[(3R)-3-hydroxyacyl]-alpha-D-glucosamine + acetate [RHEA:67816]
Step 6 of 6: tetraacyldisaccharide 4'-kinase (EC 2.7.1.130). Genes: lpxK (SAMN05421740_10648, A0A1H7QR39)
  a lipid A disaccharide + ATP = a lipid IVA + ADP + H(+) [RHEA:67840]
